Lipoprotein biosynthesis (signal peptide cleavage) in Paenirhizobium naphthalenivorans

Class: Protein modification. Proteins placed by automatic annotation (unreviewed entries).

Other members. Genes: lspA (RNA01_05780, A0A512HDX3)
